A KEGG organism pathway
Organism: Rana temporaria (common frog) (Eukaryotes > Animals > Amphibians > Anura)
Projected from a reference pathway through KEGG orthologs, so not all of it need apply to this organism.

Reaction sequence 1
1. UDP-N-acetyl-alpha-D-glucosamine => N-Acetyl-D-mannosamine. UDP-N-acetyl-alpha-D-glucosamine + H2O <=> N-Acetyl-D-mannosamine + UDP (R00414, EC 3.2.1.183). Catalysed by bifunctional UDP-N-acetylglucosamine 2-epimerase / N-acetylmannosamine kinase: GNE (120946964).
2. N-Acetyl-D-mannosamine => N-Acetyl-D-mannosamine 6-phosphate. ATP + N-Acetyl-D-mannosamine <=> ADP + N-Acetyl-D-mannosamine 6-phosphate (R02705, EC 2.7.1.60). Catalysed by bifunctional UDP-N-acetylglucosamine 2-epimerase / N-acetylmannosamine kinase: GNE.
3. N-Acetyl-D-mannosamine 6-phosphate <=> N-Acetylneuraminate 9-phosphate. N-Acetylneuraminate 9-phosphate + Orthophosphate <=> N-Acetyl-D-mannosamine 6-phosphate + Phosphoenolpyruvate + H2O (R04435, EC 2.5.1.56, 2.5.1.57). Catalysed by sialic acid synthase: NANS (120946942).
4. N-Acetylneuraminate 9-phosphate => N-Acetylneuraminate. N-Acetylneuraminate 9-phosphate + H2O <=> N-Acetylneuraminate + Orthophosphate (R01805, EC 3.1.3.29). Catalysed by N-acylneuraminate-9-phosphatase: NANP (120937674).
5. N-Acetylneuraminate <=> CMP-N-acetylneuraminate. CTP + N-Acetylneuraminate <=> Diphosphate + CMP-N-acetylneuraminate (R01117, EC 2.7.7.43). Catalysed by N-acylneuraminate/3-deoxy-D-glycero-D-galacto-nononate cytidylyltransferase: CMAS (120932767).
6. CMP-N-acetylneuraminate => CMP-N-glycoloylneuraminate. CMP-N-acetylneuraminate + 2 Ferrocytochrome b5 + Oxygen + 2 H+ <=> CMP-N-glycoloylneuraminate + 2 Ferricytochrome b5 + H2O (R01115, EC 1.14.18.2). Catalysed by CMP-N-acetylneuraminate monooxygenase: 120940782, 120940783.

Reaction sequence 2
1. GDP-mannose => GDP-4-dehydro-6-deoxy-D-mannose. GDP-mannose <=> GDP-4-dehydro-6-deoxy-D-mannose + H2O (R00888, EC 4.2.1.47). Catalysed by GDPmannose 4,6-dehydratase: GMDS (120940651).
2. GDP-4-dehydro-6-deoxy-D-mannose => GDP-L-fucose. GDP-L-fucose + NADP+ <=> GDP-4-dehydro-6-deoxy-D-mannose + NADPH + H+ (R05692, EC 1.1.1.271). Catalysed by GDP-L-fucose synthase: GFUS (120939829).

Further reactions
* UDP-glucose => UDP-glucuronate. UDP-glucose + H2O + 2 NAD+ <=> UDP-glucuronate + 2 NADH + 2 H+ (R00286, EC 1.1.1.22). Catalysed by UDPglucose 6-dehydrogenase: UGDH (120924265).
* dTDP-glucose => dTDP-4-oxo-6-deoxy-D-glucose. dTDP-glucose <=> dTDP-4-oxo-6-deoxy-D-glucose + H2O (R06513, EC 4.2.1.46). Catalysed by dTDP-glucose 4,6-dehydratase: TGDS (120926306).
* D-Mannose 6-phosphate => 3-Deoxy-D-glycero-D-galacto-non-2-ulopyranosonate 9-phosphate. Phosphoenolpyruvate + D-Mannose 6-phosphate + H2O <=> 3-Deoxy-D-glycero-D-galacto-non-2-ulopyranosonate 9-phosphate + Orthophosphate (R11439, EC 2.5.1.132). Catalysed by sialic acid synthase: NANS.
* 3-Deoxy-D-glycero-D-galacto-non-2-ulopyranosonate => CMP-3-deoxy-D-glycero-D-galacto-non-2-ulopyranosonate. CTP + 3-Deoxy-D-glycero-D-galacto-non-2-ulopyranosonate <=> Diphosphate + CMP-3-deoxy-D-glycero-D-galacto-non-2-ulopyranosonate (R11441, EC 2.7.7.92). Catalysed by N-acylneuraminate/3-deoxy-D-glycero-D-galacto-nononate cytidylyltransferase: CMAS.
* D-Mannose 1-phosphate <=> GDP-mannose. GTP + D-Mannose 1-phosphate <=> Diphosphate + GDP-mannose (R00885, EC 2.7.7.13). Catalysed by mannose-1-phosphate guanylyltransferase: GMPPA (120944184), 120944989, 120944991.
* Ferrocytochrome b5 + N-Acetylneuraminate => Ferricytochrome b5 + N-Glycoloyl-neuraminate. N-Acetylneuraminate + 2 Ferrocytochrome b5 + Oxygen + 2 H+ <=> N-Glycoloyl-neuraminate + 2 Ferricytochrome b5 + H2O (R01803, EC 1.14.18.2). Catalysed by CMP-N-acetylneuraminate monooxygenase: 120940782, 120940783.
* N-Glycoloyl-neuraminate <=> CMP-N-glycoloylneuraminate. CTP + N-Glycoloyl-neuraminate <=> Diphosphate + CMP-N-glycoloylneuraminate (R04215, EC 2.7.7.43). Catalysed by N-acylneuraminate/3-deoxy-D-glycero-D-galacto-nononate cytidylyltransferase: CMAS.
* Ferricytochrome b5 => Ferrocytochrome b5. NADH + 2 Ferricytochrome b5 <=> NAD+ + 2 Ferrocytochrome b5 + H+ (R00100, EC 1.6.2.2). Catalysed by cytochrome-b5 reductase: 120917177, 120932819, 120937083, CYB5R5 (120945884).
* N-Acetylneuraminate => N-Acetyl-D-mannosamine. N-Acetylneuraminate <=> N-Acetyl-D-mannosamine + Pyruvate (R01811, EC 4.1.3.3). Catalysed by N-acetylneuraminate lyase: NPL (120945825).
* D-Glucose 1-phosphate <=> UDP-glucose. UTP + D-Glucose 1-phosphate <=> Diphosphate + UDP-glucose (R00289, EC 2.7.7.9). Catalysed by UTP--glucose-1-phosphate uridylyltransferase: UGP2 (120937757).
* N-Acetyl-alpha-D-glucosamine 1-phosphate => UDP-N-acetyl-alpha-D-glucosamine. UTP + N-Acetyl-alpha-D-glucosamine 1-phosphate <=> Diphosphate + UDP-N-acetyl-alpha-D-glucosamine (R00416, EC 2.7.7.23). Catalysed by UDP-N-acetylglucosamine/UDP-N-acetylgalactosamine diphosphorylase: UAP1L1 (120914029), UAP1 (120945777).

This pathway is O-Antigen nucleotide sugar biosynthesis - Rana temporaria (common frog).
KEGG pathway rtem00541
Class: Metabolism > Glycan biosynthesis and metabolism

Modules complete in this genome
* CMP-Neu5Ac/Neu5Gc biosynthesis, animals, UDP-GlcNAc => CMP-Neu5Ac => CMP-Neu5Gc (M00955)
* GDP-L-Fuc biosynthesis, GDP-Man => GDP-L-Fuc (M01016)
